Glycine and Serine Metabolism in Bartonella bovis 91 4
Subsystem of EMBL GEMs Bartonella bovis 91 4, a genome-scale metabolic model of Bartonella bovis 91 4. It holds 6 reactions and 3 genes.
The model file names no subsystems; reactions are grouped by the subsystem or pathway that their identifiers have in BiGG, VMH, KEGG or MetaCyc, so a group may be only a fragment of its pathway.

1. Glycine hydroxymethyltransferase, reversible, EC 2.1.2.1
   L-Serine + 5,6,7,8-Tetrahydrofolate ⇌ Glycine + H2O + 5,10-Methylenetetrahydrofolate  (cytosol)
   Genes: WP_010701143.1

2. Glycine C-acetyltransferase, EC 2.3.1.37
   Acetyl-CoA + Glycine ⇌ L-2-Amino-3-oxobutanoate + CoA  (cytosol)

3. Phosphoglycerate dehydrogenase, EC 1.1.1.95
   3-Phospho-D-glycerate + NAD+ → 3-Phosphohydroxypyruvate + H+ + NADH  (cytosol)

4. Phosphoserine transaminase, EC 2.6.1.52
   3-Phosphohydroxypyruvate + L-Glutamate → 2-Oxoglutarate + O-Phospho-L-serine  (cytosol)
   Genes: WP_010700826.1

5. D-serine deaminase, EC 4.3.1.18
   D-Serine → Ammonium + Pyruvate  (cytosol)

6. L-serine deaminase, EC 4.3.1.19
   L-Serine → Ammonium + Pyruvate  (cytosol)
   Genes: WP_010701091.1

Genes: WP_010701143.1, WP_010700826.1, WP_010701091.1